Acarbose and validamycin biosynthesis - Shewanella eurypsychrophilus
KEGG pathway seur00525
Organism: Shewanella eurypsychrophilus (Prokaryotes > Bacteria > other Gammaproteobacteria > Shewanella)
Genes are placed on KEGG's reference pathway by orthology. The organism may not use every step.
Class: Metabolism > Biosynthesis of other secondary metabolites

Reactions:
D-Glucose 1-phosphate => dTDP-glucose. dTTP + D-Glucose 1-phosphate <=> Diphosphate + dTDP-glucose (R02328, EC 2.7.7.24). Catalysed by glucose-1-phosphate thymidylyltransferase: rfbA (FM038_015480).
dTDP-glucose => dTDP-4-oxo-6-deoxy-D-glucose. dTDP-glucose <=> dTDP-4-oxo-6-deoxy-D-glucose + H2O (R06513, EC 4.2.1.46). Catalysed by dTDP-glucose 4,6-dehydratase: rfbB (FM038_015475).
